Chagas disease - Lutra lutra (Eurasian river otter)
KEGG pathway llv05142
Organism: Lutra lutra (Eurasian river otter) (Eukaryotes > Animals > Mammals > Carnivora)
Derived from the reference map by orthology, which does not show that the pathway is active here.
Class: Human Diseases > Infectious disease: parasitic

Trypanosoma cruzi is an intracellular protozoan parasite that causes Chagas disease, also called American trypanosomiasis. The parasite life cycle involves hematophagous reduviid bugs as vectors. Once parasites enter the host body, they invade diverse host cells including cardiomyocytes. Establishment of infection depends on various parasite molecules such as cruzipain, oligopeptidase B, and trans-sialidase that activate Ca2+ signaling. Internalized parasites escape from the parasitophorous vacuole using secreted pore-forming TcTOX molecule and replicate in the cytosol. Multiplied parasites eventually lyse infected host cells and are released in the circulation. During these events, the parasites manipulate host innate immunity and elicit cardiomyocyte hypertrophy. T lymphocyte responses are also disturbed.

Interactions and regulation (reference wiring, genes placed by orthology)
- TLR4 indirectly activates TICAM1.
- TICAM1 indirectly induces expression of IFNB1, CCL5 and 125088018 [CCL2].
- IFNG activates IFNGR1/IFNGR2.
- IFNGR1/IFNGR2 indirectly activates NOS2.
- TNF activates TNFRSF1A.
- TNFRSF1A indirectly activates NOS2.
- The complex of TLR6 + TLR2 activates MYD88.
- MYD88 activates IRAK1/IRAK4.
- MYD88 indirectly activates NOS2.
- IRAK1/IRAK4 activates TRAF6.
- TRAF6 indirectly activates MAP2K4 and IKBKG/CHUK/IKBKB.
- TRAF6 indirectly activates MAPK1/MAPK3 and MAPK14 group (MAPK14, MAPK13, MAPK12, MAPK11, 125096321 [P38]) by phosphorylation.
- MAP2K4 activates MAPK8/MAPK10/MAPK9 by phosphorylation.
- MAPK8/MAPK10/MAPK9 activates FOS/JUN by phosphorylation.
- FOS/JUN induces expression of IFNB1, CCL5, 125088018 [CCL2], TNF, IL12A/IL12B, IL6, CXCL8 and 125087954 [CCL3]/125087955 [CCL3]/125087956 [CCL3].
- MAPK14 group activates FOS/JUN.
- MAPK14 group indirectly activates PPP2R1B group (PPP2R1B, PPP2R1A, PPP2R2D, PPP2R2A, PPP2R2C, PPP2R2B, PPP2CB, PPP2CA, 125080841 [PPP2C]).
- PPP2R1B group inhibits IRAK1/IRAK4 by dephosphorylation.
- MAPK1/MAPK3 activates FOS/JUN.
- IKBKG/CHUK/IKBKB phosphorylates NFKBIA.
- NFKBIA dissociates from NFKB1/RELA.
- NFKB1/RELA activates PPP2R1B group.
- NFKB1/RELA induces expression of IL1B.
- 125079151 [TLR9] activates MYD88.
- CALR inhibits C1QA/C1QB/C1QC.
- IL10 indirectly inhibits NOS2.
- TGFB1/TGFB2/TGFB3 indirectly inhibits NOS2.
- 125086844 [ACE]/125086845 [ACE] inhibits KNG1.
- KNG1 activates BDKRB2.
- BDKRB2 activates GNA11 group (GNA11, GNA15, 125083151 [GNAQ], 125083152 [GNA14]).
- GNA11 group indirectly activates PLCB2 group (PLCB2, PLCB1, PLCB4, PLCB3).
- GNAI2 group (GNAI2, GNAI1, GNAI3, 125089264 [GNAO]) indirectly activates PLCB2 group.
- GNAL/125108177 [GNAS]/125108178 [GNAS] indirectly activates ADCY1.
- PIK3R2 group (PIK3R2, PIK3R3, PIK3R1, PIK3CD, PIK3CA, PIK3CB) activates AKT3/AKT2/AKT1 via Phosphatidylinositol-3,4,5-trisphosphate.
- FASLG activates FAS.
- FAS activates FADD.
- FADD activates CASP8.
- FADD binds CFLAR.
- CFLAR inhibits CASP8.
- TNFRSF1A indirectly activates FADD.
- The complex of TGFBR1 + TGFBR2 activates SMAD2 by phosphorylation.
- SMAD2 induces expression of SERPINE1.
- FAS indirectly activates CASP8.
- CASP8 indirectly activates NFKBIA.
- NFKB1/RELA induces expression of IL2.
- CD247 group (CD247, 125080069 [CD3D], 125079621 [CD3E], 125080070 [CD3G]) indirectly activates CASP8.

Genes
- PIK3CD (125096824): phosphatidylinositol 4,5-bisphosphate 3-kinase catalytic subunit delta isoform isoform X1 [K00922; EC 2.7.1.153]
- PIK3CA (125100627): phosphatidylinositol 4,5-bisphosphate 3-kinase catalytic subunit alpha isoform [K00922; EC 2.7.1.153]
- PIK3CB (125103868): phosphatidylinositol 4,5-bisphosphate 3-kinase catalytic subunit beta isoform [K00922; EC 2.7.1.153]
- 125086844: angiotensin-converting enzyme isoform X1 [K01283; EC 3.4.15.1]
- 125086845: angiotensin-converting enzyme-like protein Ace3 isoform X1 [K01283; EC 3.4.15.1]
- FADD (125079328): FAS-associated death domain protein [K02373]
- NFKB1 (125093224): nuclear factor NF-kappa-B p105 subunit isoform X1 [K02580]
- PIK3R2 (125082268): phosphatidylinositol 3-kinase regulatory subunit beta [K02649]
- PIK3R3 (125097558): phosphatidylinositol 3-kinase regulatory subunit gamma [K02649]
- PIK3R1 (125099801): phosphatidylinositol 3-kinase regulatory subunit alpha isoform X1 [K02649]
- TNF (125103142): tumor necrosis factor isoform X1 [K03156]
- TNFRSF1A (125107758): tumor necrosis factor receptor superfamily member 1A-like isoform X1 [K03158]
- TRAF6 (125078866): TNF receptor-associated factor 6 [K03175; EC 2.3.2.27]
- PPP2R1B (125078654): LOW QUALITY PROTEIN: serine/threonine-protein phosphatase 2A 65 kDa regulatory subunit A beta isoform-like [K03456]
- PPP2R1A (125088881): serine/threonine-protein phosphatase 2A 65 kDa regulatory subunit A alpha isoform [K03456]
- KNG1 (125101886): kininogen-2-like isoform X1 [K03898]
- BDKRB2 (125105616): bradykinin receptor B2 [K03916]
- SERPINE1 (125090991): plasminogen activator inhibitor 1 [K03982]
- C1QA (125099089): complement C1q subcomponent subunit A-like [K03986]
- C1QB (125098971): complement C1q subcomponent subunit B-like [K03987]
- C1QC (125099038): complement C1q subcomponent subunit C-like [K03988]
- C3 (125086252): complement C3-like isoform X1 [K03990]
- PPP2R2D (125084629): serine/threonine-protein phosphatase 2A 55 kDa regulatory subunit B delta isoform isoform X1 [K04354]
- PPP2R2A (125092893): serine/threonine-protein phosphatase 2A 55 kDa regulatory subunit B alpha isoform isoform X1 [K04354]
- PPP2R2C (125093522): serine/threonine-protein phosphatase 2A 55 kDa regulatory subunit B gamma isoform isoform X1 [K04354]
- PPP2R2B (125100707): serine/threonine-protein phosphatase 2A 55 kDa regulatory subunit B beta isoform isoform X1 [K04354]
- MAPK1 (125081690): mitogen-activated protein kinase 1 [K04371; EC 2.7.11.24]
- MAPK3 (125090203): mitogen-activated protein kinase 3 [K04371; EC 2.7.11.24]
- FOS (125105343): protein c-Fos [K04379]
- 125080841: serine/threonine-protein phosphatase 2A catalytic subunit alpha isoform [K04382; EC 3.1.3.16]
- PPP2CB (125092347): serine/threonine-protein phosphatase 2A catalytic subunit beta isoform [K04382; EC 3.1.3.16]
- PPP2CA (125100552): serine/threonine-protein phosphatase 2A catalytic subunit alpha isoform [K04382; EC 3.1.3.16]
- TGFBR2 (125105441): TGF-beta receptor type-2 isoform X1 [K04388; EC 2.7.11.30]
- FASLG (125086282): tumor necrosis factor ligand superfamily member 6 [K04389]
- FAS (125084890): tumor necrosis factor receptor superfamily member 6-like [K04390]
- CASP8 (125094998): caspase-8-like isoform X1 [K04398; EC 3.4.22.61]
- MAP2K4 (125087109): LOW QUALITY PROTEIN: dual specificity mitogen-activated protein kinase kinase 4-like [K04430; EC 2.7.12.2]
- MAPK8 (125084526): mitogen-activated protein kinase 8 isoform X1 [K04440; EC 2.7.11.24]
- MAPK10 (125093137): mitogen-activated protein kinase 10 isoform X1 [K04440; EC 2.7.11.24]
- MAPK9 (125099732): mitogen-activated protein kinase 9 isoform X1 [K04440; EC 2.7.11.24]
- 125096321: mitogen-activated protein kinase 13-like [K04441; EC 2.7.11.24]
- MAPK14 (125101777): mitogen-activated protein kinase 14 isoform X1 [K04441; EC 2.7.11.24]
- MAPK13 (125103018): mitogen-activated protein kinase 13 [K04441; EC 2.7.11.24]
- MAPK12 (125106184): mitogen-activated protein kinase 12 isoform X1 [K04441; EC 2.7.11.24]
- MAPK11 (125106185): mitogen-activated protein kinase 11 isoform X1 [K04441; EC 2.7.11.24]
- JUN (125098159): transcription factor Jun [K04448]
- AKT3 (125086439): RAC-gamma serine/threonine-protein kinase isoform X1 [K04456; EC 2.7.11.1]
- AKT2 (125089561): RAC-beta serine/threonine-protein kinase isoform X1 [K04456; EC 2.7.11.1]
- AKT1 (125104283): RAC-alpha serine/threonine-protein kinase [K04456; EC 2.7.11.1]
- CHUK (125084339): LOW QUALITY PROTEIN: inhibitor of nuclear factor kappa-B kinase subunit alpha-like [K04467; EC 2.7.11.10]
- SMAD2 (125081717): mothers against decapentaplegic homolog 2 [K04500]
- IL1B (125109148): interleukin-1 beta [K04519]
- 125089264: guanine nucleotide-binding protein G(o) subunit alpha [K04534]
- GNAI2 (125079775): guanine nucleotide-binding protein G(i) subunit alpha-2 [K04630]
- GNAI1 (125081463): guanine nucleotide-binding protein G(i) subunit alpha-1 [K04630]
- GNAI3 (125097631): guanine nucleotide-binding protein G(i) subunit alpha-3 [K04630]
- 125108177: LOW QUALITY PROTEIN: guanine nucleotide-binding protein G(s) subunit alpha isoforms XLas-like [K04632]
- 125108178: neuroendocrine secretory protein 55 [K04632]
- GNAL (125081981): guanine nucleotide-binding protein G(olf) subunit alpha [K04633]
- 125083151: guanine nucleotide-binding protein G(q) subunit alpha [K04634]
- GNA11 (125087086): guanine nucleotide-binding protein subunit alpha-11 [K04635]
- 125083152: guanine nucleotide-binding protein subunit alpha-14 [K04636]
- GNA15 (125087072): guanine nucleotide-binding protein subunit alpha-15 [K04637]
- TGFBR1 (125083498): TGF-beta receptor type-1 isoform X1 [K04674; EC 2.7.11.30]
- IFNG (125107054): interferon gamma [K04687]
- CFLAR (125095000): CASP8 and FADD-like apoptosis regulator [K04724]
- MYD88 (125106441): myeloid differentiation primary response protein MyD88 [K04729]
- IRAK1 (125091300): interleukin-1 receptor-associated kinase 1-like isoform X1 [K04730; EC 2.7.11.1]
- IRAK4 (125106124): interleukin-1 receptor-associated kinase 4 [K04733; EC 2.7.11.1]
- NFKBIA (125105211): NF-kappa-B inhibitor alpha [K04734]
- RELA (125078405): transcription factor p65 isoform X1 [K04735]
- IFNGR1 (125102526): interferon gamma receptor 1-like [K05132]
- IFNGR2 (125095012): interferon gamma receptor 2 [K05133]
- IL6 (125081177): interleukin 6 [K05405]
- IL12A (125099687): interleukin-12 subunit alpha [K05406]
- 125087954: regakine-1-like [K05408]
- 125087955: C-C motif chemokine 3 [K05408]
- 125087956: C-C motif chemokine 3-like [K05408]
- IFNB1 (125083789): interferon beta [K05415]
- IL12B (125101014): interleukin-12 subunit beta [K05425]
- IL2 (125093350): interleukin-2 [K05429]
- IL10 (125086446): interleukin-10 [K05443]
- TICAM1 (125088060): toll-like receptor adapter molecule 1 [K05842]
- PLCB2 (125105190): 1-phosphatidylinositol 4,5-bisphosphate phosphodiesterase beta-2 isoform X1 [K05858; EC 3.1.4.11]
- PLCB1 (125108695): LOW QUALITY PROTEIN: 1-phosphatidylinositol 4,5-bisphosphate phosphodiesterase beta-1-like [K05858; EC 3.1.4.11]
- PLCB4 (125108926): 1-phosphatidylinositol 4,5-bisphosphate phosphodiesterase beta-4 isoform X1 [K05858; EC 3.1.4.11]
- PLCB3 (125110237): 1-phosphatidylinositol 4,5-bisphosphate phosphodiesterase beta-3 [K05858; EC 3.1.4.11]
- 125080069: T-cell surface glycoprotein CD3 delta chain-like [K06450]
- 125079621: T-cell surface glycoprotein CD3 epsilon chain-like isoform X1 [K06451]
- 125080070: T-cell surface glycoprotein CD3 gamma chain-like [K06452]
- CD247 (125086307): T-cell surface glycoprotein CD3 zeta chain-like isoform X1 [K06453]
- IKBKB (125094028): inhibitor of nuclear factor kappa-B kinase subunit beta [K07209; EC 2.7.11.10]
- IKBKG (125091312): inhibitor of nuclear factor kappa-B kinase subunit gamma [K07210]
- ADCY1 (125081029): adenylate cyclase type 1 isoform X1 [K08041; EC 4.6.1.1]
- CALR (125083988): calreticulin [K08057]
- CXCL8 (125094403): interleukin-8 [K10030]
- TLR2 (125093126): toll-like receptor 2 [K10159]
- TLR4 (125083203): toll-like receptor 4 [K10160]
- 125079151: toll-like receptor 9 isoform X1 [K10161]
- TLR6 (125093635): toll-like receptor 6 [K10169]
- CCL5 (125087970): C-C motif chemokine 5 [K12499]
- NOS2 (125087863): nitric oxide synthase, inducible [K13241; EC 1.14.13.39]
- TGFB1 (125089683): transforming growth factor beta-1 proprotein isoform X1 [K13375]
- TGFB2 (125085760): LOW QUALITY PROTEIN: transforming growth factor beta-2 proprotein-like [K13376]
- TGFB3 (125103650): transforming growth factor beta-3 [K13377]
- 125088018: C-C motif chemokine 2 [K14624]
